Pathway: Mycolic acid biosynthesis - Sellimonas catena
KEGG pathway scaz00074
Organism: Sellimonas catena (Prokaryotes > Bacteria > Clostridia > Sellimonas)
Derived from the reference map by orthology, which does not show that the pathway is active here.
Only part of this genome's gene assignments is listed here.
Class: Metabolism > Lipid metabolism

## Reactions
Malonyl-CoA + Acyl-carrier protein => Malonyl-[acyl-carrier protein]. Malonyl-CoA + Acyl-carrier protein <=> CoA + Malonyl-[acyl-carrier protein] (R01626, EC 2.3.1.39). Catalysed by [acyl-carrier-protein] S-malonyltransferase: fabD (ACI3DN_08545).
